One subsystem of EMBL GEMs Muricauda antarctica CGMCC 1 12174, a genome-scale metabolic model of Muricauda antarctica CGMCC 1 12174: 5 reactions and 2 genes.
The model file names no subsystems; reactions are grouped by the subsystem or pathway that their identifiers have in BiGG, VMH, KEGG or MetaCyc, so a group may be only a fragment of its pathway.

- H2O + 2-Methylprop-2-enoyl-CoA => (S)-3-Hydroxyisobutyryl-CoA in the cytosol. 3-hydroxyacyl-CoA dehydratase (3-hydroxyisobutyryl-CoA) (mitochondria) (EC 4.2.1.17), no gene assigned.
- H2O + Trans-2-Methylbut-2-enoyl-CoA <=> (S)-3-Hydroxy-2-methylbutyryl-CoA in the cytosol. 2 Methylprop 2 enoyl CoA  2 Methylbut 2 enoyl CoA (EC 4.2.1.17), no gene assigned.
- NAD+ + (S)-3-Hydroxy-2-methylbutyryl-CoA <=> H+ + NADH + 2-Methyl-3-acetoacetyl-CoA in the cytosol. 3 hydroxyacyl CoA dehydrogenase  2 Methylacetoacetyl CoA (EC 1.1.1.35), encoded by WP_072882091.1.
- CoA + 2-Methyl-3-acetoacetyl-CoA => Acetyl-CoA + Propanoyl-CoA in the cytosol. 2-Methylacetyl-CoA thiolase (EC 2.3.1.9), encoded by WP_072882092.1.
- (S)-3-Methyl-2-oxopentanoate + CoA + NAD+ => CO2 + NADH + 2-Methylbutanoyl-CoA in the cytosol. 2-oxoisovalerate dehydrogenase (acylating; 3-methyl-2-oxopentanoate) (EC 1.2.1.25), no gene assigned.

Genes: WP_072882091.1, WP_072882092.1

Subsystem: Valine, leucine and isoleucine degradation